Nitrotoluene degradation - Shewanella denitrificans
KEGG pathway sdn00633
Organism: Shewanella denitrificans (Prokaryotes > Bacteria > other Gammaproteobacteria > Shewanella)
Derived from the reference map by orthology, which does not show that the pathway is active here.
Class: Metabolism > Xenobiotics biodegradation and metabolism

Reactions
* Trinitrotoluene => 4-Hydroxylamino-2,6-dinitrotoluene. Trinitrotoluene + 2 NADPH + 2 H+ <=> 4-Hydroxylamino-2,6-dinitrotoluene + 2 NADP+ + H2O (R08014, EC 1.-.-.-). Catalysed by N-ethylmaleimide reductase: Sden_1230.
* Trinitrotoluene => 4-Hydroxylamino-2,6-dinitrotoluene. Trinitrotoluene + 2 NADH + 2 H+ <=> 4-Hydroxylamino-2,6-dinitrotoluene + 2 NAD+ + H2O (R08017, EC 1.-.-.-). Catalysed by N-ethylmaleimide reductase: Sden_1230.
* Trinitrotoluene => 2-Hydroxylamino-4,6-dinitrotoluene. Trinitrotoluene + 2 NADH + 2 H+ <=> 2-Hydroxylamino-4,6-dinitrotoluene + 2 NAD+ + H2O (R08042, EC 1.-.-.-). Catalysed by N-ethylmaleimide reductase: Sden_1230.
